Cysteine biosynthesis in Suicoccus acidiformans ZY16052

Genome GCF_003546865.1 (Bacilli); 2 of 8 orthologous groups present.

- CysE, Serine acetyltransferase (COG1045; EC 2.3.1.30): CL176_RS11370 (WP_118991388.1, 187 aa)
- CysK, Cysteine synthase (COG0031; EC 2.5.1.47): CL176_RS11365 (WP_118991387.1, 305 aa)
Not found in this genome: CysN (COG2895), MET3 (COG2046), CysC (COG0529), CysH (COG0175), CysJ (COG0369), CysI (COG0155)
